Methionine Metabolism in Bellilinea caldifistulae GOMI 1
Subsystem of EMBL GEMs Bellilinea caldifistulae GOMI 1, a genome-scale metabolic model of Bellilinea caldifistulae GOMI 1. It holds 13 reactions and 10 genes.
The model file names no subsystems; reactions are grouped by the subsystem or pathway that their identifiers have in BiGG, VMH, KEGG or MetaCyc, so a group may be only a fragment of its pathway.

1. Adenosylhomocysteinase (AHCi), EC 3.3.1.1
   S-Adenosyl-L-homocysteine + H2O <-> Adenosine + L-Homocysteine  (cytosol)
   Genes: WP_061918173.1

2. Methionine synthase (METS), EC 2.1.1.13
   5-Methyltetrahydrofolate + L-Homocysteine -> H+ + L-Methionine + 5,6,7,8-Tetrahydrofolate  (cytosol)
   Genes: WP_061913483.1 or WP_061915013.1 or WP_061918765.1

3. Methionine adenosyltransferase (METAT), EC 2.5.1.6
   ATP + H2O + L-Methionine -> S-Adenosyl-L-methionine + Phosphate + Diphosphate  (cytosol)
   Genes: WP_061913934.1

4. Methionine g lyase (METGL), EC 4.4.1.11
   H2O + L-Methionine -> 2-Oxobutanoate + Ammonium + Methanethiol  (cytosol)
   Genes: WP_061919570.1

5. Methionine oxidation (spontaneous) (METOX1s)
   Hydrogen peroxide + L-Methionine -> H2O + L-Methionine Sulfoxide  (cytosol)
   Genes: none (spontaneous)

6. L-methionine-S-oxide reductase (METSOXR1), EC 1.8.4.14
   L-Methionine Sulfoxide + Reduced thioredoxin -> H2O + L-Methionine + Oxidized thioredoxin  (cytosol)
   Genes: WP_061919553.1

7. Methionine oxidation 2 (spontaneous) (METOX2s)
   Hydrogen peroxide + L-Methionine -> H2O + L-methionine-R-sulfoxide  (cytosol)
   Genes: none (spontaneous)

8. L-methionine-R-sulfoxide reductase (METSOXR2), EC 1.8.4.14
   L-methionine-R-sulfoxide + Reduced thioredoxin -> H2O + L-Methionine + Oxidized thioredoxin  (cytosol)
   Genes: WP_061919553.1

9. S-adenosylhomocysteine nucleosidase (AHCYSNS), EC 3.2.2.9
   S-Adenosyl-L-homocysteine + H2O -> Adenine + S-Ribosyl-L-homocysteine  (cytosol)
   Genes: WP_061914425.1

10. Homoserine O trans acetylase (HSERTA), EC 2.3.1.31
   Acetyl-CoA + L-Homoserine <-> CoA + O Acetyl L homoserine  (cytosol)
   Genes: WP_061919441.1

11. Metb1 (METB1), EC 2.5.1.48
   L-Cysteine + O Acetyl L homoserine -> Acetate + L-Cystathionine + H+  (cytosol)

12. Cystathionine b-lyase (CYSTL), EC 4.4.1.8
   L-Cystathionine + H2O -> L-Homocysteine + Ammonium + Pyruvate  (cytosol)
   Genes: WP_061918441.1

13. Homoserine O-succinyltransferase (HSST), EC 2.3.1.46
   L-Homoserine + Succinyl-CoA -> CoA + O-Succinyl-L-homoserine  (cytosol)

Genes: WP_061918173.1, WP_061914425.1, WP_061918441.1, WP_061919441.1, WP_061913934.1, WP_061919570.1, WP_061913483.1, WP_061915013.1, WP_061918765.1, WP_061919553.1